Organism: Nocardioides mangrovicus. Proteins placed by automatic annotation (unreviewed entries).

Sub-pathway: thiamine diphosphate from thiamine phosphate
Step 1 of 1: thiamine-phosphate kinase (EC 2.7.4.16). Genes: thiL (D9V37_04395, A0A3L8P835)
  thiamine phosphate + ATP = thiamine diphosphate + ADP [RHEA:15913]

Pathway: thiamine diphosphate biosynthesis (cofactor biosynthesis) in Nocardioides mangrovicus.
